Pathway: Selenocompound metabolism - Woeseia oceani
KEGG pathway woc00450
Organism: Woeseia oceani (Prokaryotes > Bacteria > other Gammaproteobacteria > Woeseia)
Derived from the reference map by orthology, which does not show that the pathway is active here.
Class: Metabolism > Metabolism of other amino acids

Reactions
L-Selenocysteine => L-Alanine + Hydrogen selenide. L-Selenocysteine + Reduced acceptor <=> Hydrogen selenide + L-Alanine + Acceptor (R03599, EC 4.4.1.16). Catalysed by cysteine desulfurase / selenocysteine lyase: BA177_10590.
Selenate => Adenylyl selenate. ATP + Selenate <=> Diphosphate + Adenylyl selenate (R04929, EC 2.7.7.4). Catalysed by sulfate adenylyltransferase: BA177_13060.
L-Selenocysteine => L-Selenocystathionine. O-Phosphorylhomoserine + L-Selenocysteine <=> L-Selenocystathionine + Orthophosphate (R04944, EC 2.5.1.48). Catalysed by cystathionine gamma-synthase: BA177_08545, BA177_09675.
L-Selenocystathionine => Selenohomocysteine. L-Selenocystathionine + H2O <=> Selenohomocysteine + Ammonia + Pyruvate (R04941, EC 4.4.1.13). Catalysed by cysteine-S-conjugate beta-lyase: BA177_02700, BA177_08275.
Selenohomocysteine => L-Selenomethionine. Selenohomocysteine + 5-Methyltetrahydropteroyltri-L-glutamate <=> L-Selenomethionine + Tetrahydropteroyltri-L-glutamate (R09365, EC 2.1.1.13). Catalysed by 5-methyltetrahydrofolate--homocysteine methyltransferase: BA177_12555.
L-Selenomethionine => Selenomethionyl-tRNA(Met). ATP + L-Selenomethionine + tRNA(Met) <=> AMP + Diphosphate + Selenomethionyl-tRNA(Met) (R04773, EC 6.1.1.10). Catalysed by methionyl-tRNA synthetase: metG (BA177_11145).
L-Selenocysteine => L-Selenocystathionine. O-Succinyl-L-homoserine + L-Selenocysteine <=> L-Selenocystathionine + Succinate (R04946, EC 2.5.1.48). Catalysed by cystathionine gamma-synthase: BA177_08545, BA177_09675.
Selenite => Hydrogen selenide. Hydrogen selenide + 3 NADP+ + 3 H2O <=> Selenite + 3 NADPH + 5 H+ (R03596, EC 1.8.1.9). Catalysed by thioredoxin reductase (NADPH): BA177_13435, BA177_08220.
Methylselenic acid => Methaneselenol. 2 NADPH + 2 H+ + Methylselenic acid <=> 2 NADP+ + 2 H2O + Methaneselenol (R09372, EC 1.8.1.9). Catalysed by thioredoxin reductase (NADPH): BA177_13435, BA177_08220.
